EMBL GEMs Bernardetia litoralis DSM 6794: Anaplerotic Reactions
Organism: Bernardetia litoralis DSM 6794
6 reactions and 7 genes.
The model file names no subsystems; reactions are grouped by the subsystem or pathway that their identifiers have in BiGG, VMH, KEGG or MetaCyc, so a group may be only a fragment of its pathway.

reaction | equation | compartment | EC | gene rule | PMID
Isocitrate lyase | Isocitrate -> Glyoxylate + Succinate | cytosol | 4.1.3.1 | WP_014797643.1 | -
Malate synthase | Acetyl-CoA + Glyoxylate + H2O -> CoA + H+ + L-Malate | cytosol | 2.3.3.9 | WP_014797644.1 | -
Malic enzyme (NADP) | L-Malate + NADP+ -> CO2 + NADPH + Pyruvate | cytosol | 1.1.1.40 | WP_014797473.1 | -
Inorganic diphosphatase | H2O + Diphosphate -> H+ + 2 Phosphate | cytosol | 3.6.1.1 | WP_014796448.1 or WP_014796670.1 or WP_014797388.1 | -
Inorganic triphosphatase | H2O + Inorganic triphosphate -> H+ + Phosphate + Diphosphate | cytosol | 3.6.1.25 | WP_014796670.1 | -
Phosphoenolpyruvate carboxykinase | ATP + Oxaloacetate -> ADP + CO2 + Phosphoenolpyruvate | cytosol | 4.1.1.49 | WP_014796026.1 | -